Organism: Mus musculus

Inferred computationally, by protein orthology, from the curated human pathway; names of forms and residue numbers follow that pathway's proteins.

Steps in order:

Reaction 1: sequestered tissue factor -> tissue factor
Equation: F3 → PalmC, 2HC-F3
Location: plasma membrane
Where:
  PalmC, 2HC-F3: with S-palmitoyl-L-cysteine at 277, L-cystine (cross-link) at 218
Evidence (PubMed): 28758160, 24696161, 24452853, 22201871, 3928626, 29437578, 4082113, 9410905, 16397140, 2237820, 2704749, 23006890, 30861549, 2719077, 9241745, 3261869, 23621622
Next: step 2, step 17

Reaction 2: formation of TF:F7a complex
Equation: factor VIIa:Ca2+ [extracellular region] + PalmC, 2HC-F3 [plasma membrane] → TF:FVIIa [plasma membrane]
Positive regulators: Ca2+ [extracellular region]
Where:
  factor VIIa:Ca2+ = complex of factor VIIa heavy chain (F7), 10xCbxE-F7(61-212), Ca2+
  10xCbxE-F7(61-212): with L-gamma-carboxyglutamic acid at 95, L-gamma-carboxyglutamic acid at 89, L-gamma-carboxyglutamic acid at 86, L-gamma-carboxyglutamic acid at 85, L-gamma-carboxyglutamic acid at 80, L-gamma-carboxyglutamic acid at 79, L-gamma-carboxyglutamic acid at 76, L-gamma-carboxyglutamic acid at 74, L-gamma-carboxyglutamic acid at 67, L-gamma-carboxyglutamic acid at 66
  TF:FVIIa = complex of PalmC, 2HC-F3, factor VIIa
  factor VIIa = complex of factor VIIa heavy chain (F7), Ca2+, 10xCbxE-F7(61-212)
Evidence (PubMed): 21622226, 22652793, 16757484, 31003762, 7797546, 8136382, 8900128, 2248955, 25403348, 8598903
Next: step 14, step 3

Reaction 3: TF:FVIIa converts FX to FXa
Equation: factor X [extracellular region] + TF:FVIIa [plasma membrane] + Ca2+ [extracellular region] → F10(183-234) [extracellular region] + TF:FVIIa:FXa [plasma membrane]
Catalysed by: TF:FVIIa [plasma membrane], serine-type endopeptidase activity (EC 3.4.21.-)
Positive regulators: APLs [external side of plasma membrane]
Where:
  factor X = complex of F10(183-488), 11xCbxE-3D-F10(41-179)
  11xCbxE-3D-F10(41-179): with L-gamma-carboxyglutamic acid at 79, L-gamma-carboxyglutamic acid at 72, L-gamma-carboxyglutamic acid at 69, L-gamma-carboxyglutamic acid at 66, L-gamma-carboxyglutamic acid at 65, L-gamma-carboxyglutamic acid at 60, L-gamma-carboxyglutamic acid at 59, L-gamma-carboxyglutamic acid at 56, L-gamma-carboxyglutamic acid at 54, L-gamma-carboxyglutamic acid at 47, L-gamma-carboxyglutamic acid at 46, (2S,3R)-3-hydroxyaspartic acid at 103
  TF:FVIIa:FXa = complex of factor Xa, TF:FVIIa
  factor Xa = complex of 20 Ca2+, 11xCbxE-3D-F10(41-179), F10(235-488)
  APLs = any of PE, PS
  PE = phosphatidylethanolamine zwitterion
  PS = 3-sn-phosphatidyl-L-serine
Evidence (PubMed): 21622226, 16757484, 35853076, 33893900, 6980899, 3275472, 25403348, 11438726, 8598903, 20156644, 33917935, 14750502, 14756558, 22652793, 31003762, 1932002, 3527261, 2248955, 8900128, 8639673, 3488776, 14579355, 3261869, 17200119
Next: step 4, step 5, step 16
Leads on, in another pathway, to: TFPIα:FV intermediate:PROS1 binds TF:FVIIa:FXa; TFPIβ binds TF:FVIIa:FXa

Reaction 4: FVII is activated within TF:FVII:FXa
Equation: TF:FVII:FXa → TF:FVIIa:FXa
Location: plasma membrane
Catalysed by: TF:FVII:FXa, serine-type endopeptidase activity (active unit: factor Xa) (EC 3.4.21.-)
Where:
  TF:FVII:FXa = complex of factor Xa, TF:F7
  TF:F7 = complex of Ca2+, 10xCbxE-F7(61-466), PalmC, 2HC-F3
  10xCbxE-F7(61-466): with L-gamma-carboxyglutamic acid at 95, L-gamma-carboxyglutamic acid at 89, L-gamma-carboxyglutamic acid at 86, L-gamma-carboxyglutamic acid at 85, L-gamma-carboxyglutamic acid at 80, L-gamma-carboxyglutamic acid at 79, L-gamma-carboxyglutamic acid at 76, L-gamma-carboxyglutamic acid at 74, L-gamma-carboxyglutamic acid at 67, L-gamma-carboxyglutamic acid at 66
Evidence (PubMed): 22652793, 14579355, 11438726, 20156644, 14750502
Next: step 5, step 16
Leads on, in another pathway, to: TFPIα:FV intermediate:PROS1 binds TF:FVIIa:FXa; TFPIβ binds TF:FVIIa:FXa

Reaction 5: TF:FVIIa:FXa ->TF:FVIIa + FXa
Equation: TF:FVIIa:FXa [plasma membrane] → factor Xa [extracellular region] + TF:FVIIa [plasma membrane]
Evidence (PubMed): 22652793, 8578528, 14579355, 11438726, 20156644, 14750502
Next: step 9, step 13, step 14, step 10, step 3, step 6, step 11, step 7

Reaction 6: activation of factor VII
Equation: Factor VII:Ca2+ → factor VIIa:Ca2+
Location: extracellular region
Catalysed by: factor Xa, serine-type endopeptidase activity (EC 3.4.21.-)
Where:
  Factor VII:Ca2+ = complex of 10xCbxE-F7(61-466), Ca2+
Evidence (PubMed): 8639673, 3488776, 15456489, 8427965, 3275472, 11931672
Next: step 2

Reaction 7: prothrombin -> activated thrombin (factor IIa) + thrombin activation peptide (Xa catalyst)
Equation: 10xCbxE-F2(44-622) → 10xCbxE-F2(44-327) + activated thrombin (factor IIa)
Location: extracellular region
Catalysed by: factor Xa, serine-type endopeptidase activity (EC 3.4.21.-)
Negative regulators: factor Xa:Factor Xa inhibitors [plasma membrane]
Where:
  10xCbxE-F2(44-622): with L-gamma-carboxyglutamic acid at 75, L-gamma-carboxyglutamic acid at 72, L-gamma-carboxyglutamic acid at 69, L-gamma-carboxyglutamic acid at 68, L-gamma-carboxyglutamic acid at 63, L-gamma-carboxyglutamic acid at 62, L-gamma-carboxyglutamic acid at 59, L-gamma-carboxyglutamic acid at 57, L-gamma-carboxyglutamic acid at 50, L-gamma-carboxyglutamic acid at 49
  10xCbxE-F2(44-327): with L-gamma-carboxyglutamic acid at 75, L-gamma-carboxyglutamic acid at 72, L-gamma-carboxyglutamic acid at 69, L-gamma-carboxyglutamic acid at 68, L-gamma-carboxyglutamic acid at 63, L-gamma-carboxyglutamic acid at 62, L-gamma-carboxyglutamic acid at 59, L-gamma-carboxyglutamic acid at 57, L-gamma-carboxyglutamic acid at 50, L-gamma-carboxyglutamic acid at 49
  activated thrombin (factor IIa) = complex of F2(315-363), F2(364-622), 6 Ca2+
  factor Xa:Factor Xa inhibitors = complex of factor Xa, Factor Xa inhibitors
  Factor Xa inhibitors = any of apixaban, betrixaban, edoxaban, Xarelto, eribaxaban
  apixaban = apixaban [Guide to Pharmacology:6390]
  betrixaban = betrixaban [Guide to Pharmacology:9602]
  edoxaban = edoxaban [Guide to Pharmacology:7575]
  Xarelto = rivaroxaban [Guide to Pharmacology:6388]
  eribaxaban = eribaxaban [Guide to Pharmacology:7408]
Evidence (PubMed): 14982929, 25352938
Leads on, in another pathway, to: factor V -> factor Va + factor V activation peptide (thrombin catalyst)

Reaction 8: factor V -> factor Va intermediate + factor V activation peptide (thrombin catalyst)
Equation: factor V (F5) → factor V (738-1046) (F5) + factor Va intermediate
Location: extracellular region
Catalysed by: activated thrombin (factor IIa), serine-type endopeptidase activity (EC 3.4.21.-)
Where:
  factor Va intermediate = complex of factor Va heavy chain (F5), factor Va (1047-2224) (F5), Ca2+
Evidence (PubMed): 23817575, 24127605, 33252728, 24014022, 9249003, 8206891, 3052293, 36746318, 33376137, 38007061, 33684942, 22707727, 12070020, 12163491, 36862974, 27801970, 27405668, 14982929, 19765210, 34773381, 30578302, 2322551, 15004010, 28671348
Next: step 13, step 10
Leads on, in another pathway, to: TFPIα binds FV intermediate and protein S

Reaction 9: factor V -> factor Va intermediate + factor V activation peptide (FXa catalyst)
Equation: factor V (F5) → factor V (738-1046) (F5) + factor Va intermediate
Location: extracellular region
Catalysed by: factor Xa, serine-type endopeptidase activity (EC 3.4.21.-)
Negative regulators: FXa:SERPINC1:HS [plasma membrane]
Where:
  FXa:SERPINC1:HS = complex of factor Xa, SERPINC1:HSPGs
  SERPINC1:HSPGs = complex of Serpinc1, HSPGs
  HSPGs = any of HS(1)-PGs, HS(2)-PGs, HS(3)-PGs, HS(4)-PGs, HS(5)-PGs, HS/HPIN-PGs
  HS(1)-PGs = any of HS(1)-AGRN (Agrn), HS(1)-GPC1, HS(1)-GPC2, HS(1)-GPC3, HS(1)-GPC4, HS(1)-GPC5, HS(1)-GPC6, HS(1)-SDC1, HS(1)-SDC2, HS(1)-SDC3, HS(1)-SDC4
  HS(1)-AGRN (Agrn): with O-xylosyl-L-serine
  HS(1)-GPC1: with O-xylosyl-L-serine
  HS(1)-GPC2: with O-xylosyl-L-serine
  HS(1)-GPC3: with O-xylosyl-L-serine
  HS(1)-GPC4: with O-xylosyl-L-serine
  HS(1)-GPC5: with O-xylosyl-L-serine
  HS(1)-GPC6: with O-xylosyl-L-serine
  HS(1)-SDC1: with O-xylosyl-L-serine
  HS(1)-SDC2: with O-xylosyl-L-serine
  HS(1)-SDC3: with O-xylosyl-L-serine
  HS(1)-SDC4: with O-xylosyl-L-serine
  HS(2)-PGs = any of HS(2)-AGRN (Agrn), HS(2)-GPC1, HS(2)-GPC2, HS(2)-GPC3, HS(2)-GPC4, HS(2)-GPC5, HS(2)-GPC6, HS(2)-SDC1, HS(2)-SDC2, HS(2)-SDC3, HS(2)-SDC4
  HS(2)-AGRN (Agrn): with O-xylosyl-L-serine
  HS(2)-GPC1: with O-xylosyl-L-serine
  HS(2)-GPC2: with O-xylosyl-L-serine
  HS(2)-GPC3: with O-xylosyl-L-serine
  HS(2)-GPC4: with O-xylosyl-L-serine
  HS(2)-GPC5: with O-xylosyl-L-serine
  HS(2)-GPC6: with O-xylosyl-L-serine
  HS(2)-SDC1: with O-xylosyl-L-serine
  HS(2)-SDC2: with O-xylosyl-L-serine
  HS(2)-SDC3: with O-xylosyl-L-serine
  HS(2)-SDC4: with O-xylosyl-L-serine
  HS(3)-PGs = any of HS(3)-AGRN (Agrn), HS(3)-GPC1, HS(3)-GPC2, HS(3)-GPC3, HS(3)-GPC4, HS(3)-GPC5, HS(3)-GPC6, HS(3)-SDC1, HS(3)-SDC2, HS(3)-SDC3, HS(3)-SDC4
  HS(3)-AGRN (Agrn): with O-xylosyl-L-serine
  HS(3)-GPC1: with O-xylosyl-L-serine
  HS(3)-GPC2: with O-xylosyl-L-serine
  HS(3)-GPC3: with O-xylosyl-L-serine
  HS(3)-GPC4: with O-xylosyl-L-serine
  HS(3)-GPC5: with O-xylosyl-L-serine
  HS(3)-GPC6: with O-xylosyl-L-serine
  HS(3)-SDC1: with O-xylosyl-L-serine
  HS(3)-SDC2: with O-xylosyl-L-serine
  HS(3)-SDC3: with O-xylosyl-L-serine
  HS(3)-SDC4: with O-xylosyl-L-serine
  HS(4)-PGs = any of HS(4)-AGRN (Agrn), HS(4)-GPC1, HS(4)-GPC2, HS(4)-GPC3, HS(4)-GPC4, HS(4)-GPC5, HS(4)-GPC6, HS(4)-SDC1, HS(4)-SDC2, HS(4)-SDC3, HS(4)-SDC4
  HS(4)-AGRN (Agrn): with O-xylosyl-L-serine
  HS(4)-GPC1: with O-xylosyl-L-serine
  HS(4)-GPC2: with O-xylosyl-L-serine
  HS(4)-GPC3: with O-xylosyl-L-serine
  HS(4)-GPC4: with O-xylosyl-L-serine
  HS(4)-GPC5: with O-xylosyl-L-serine
  HS(4)-GPC6: with O-xylosyl-L-serine
  HS(4)-SDC1: with O-xylosyl-L-serine
  HS(4)-SDC2: with O-xylosyl-L-serine
  HS(4)-SDC3: with O-xylosyl-L-serine
  HS(4)-SDC4: with O-xylosyl-L-serine
  HS(5)-PGs = any of HS(5)-AGRN (Agrn), HS(5)-GPC1, HS(5)-GPC2, HS(5)-GPC3, HS(5)-GPC4, HS(5)-GPC5, HS(5)-GPC6, HS(5)-SDC1, HS(5)-SDC2, HS(5)-SDC3, HS(5)-SDC4
  HS(5)-AGRN (Agrn): with O-xylosyl-L-serine
  HS(5)-GPC1: with O-xylosyl-L-serine
  HS(5)-GPC2: with O-xylosyl-L-serine
  HS(5)-GPC3: with O-xylosyl-L-serine
  HS(5)-GPC4: with O-xylosyl-L-serine
  HS(5)-GPC5: with O-xylosyl-L-serine
  HS(5)-GPC6: with O-xylosyl-L-serine
  HS(5)-SDC1: with O-xylosyl-L-serine
  HS(5)-SDC2: with O-xylosyl-L-serine
  HS(5)-SDC3: with O-xylosyl-L-serine
  HS(5)-SDC4: with O-xylosyl-L-serine
  HS/HPIN-PGs = any of HS(6)-AGRN (Agrn), HS(6)-GPC1, HS(6)-GPC2, HS(6)-GPC3, HS(6)-GPC4, HS(6)-GPC5, HS(6)-GPC6, HS(6)-SDC1, HS(6)-SDC2, HS(6)-SDC3, HS(6)-SDC4
  HS(6)-AGRN (Agrn): with O-xylosyl-L-serine
  HS(6)-GPC1: with O-xylosyl-L-serine
  HS(6)-GPC2: with O-xylosyl-L-serine
  HS(6)-GPC3: with O-xylosyl-L-serine
  HS(6)-GPC4: with O-xylosyl-L-serine
  HS(6)-GPC5: with O-xylosyl-L-serine
  HS(6)-GPC6: with O-xylosyl-L-serine
  HS(6)-SDC1: with O-xylosyl-L-serine
  HS(6)-SDC2: with O-xylosyl-L-serine
  HS(6)-SDC3: with O-xylosyl-L-serine
  HS(6)-SDC4: with O-xylosyl-L-serine
Evidence (PubMed): 23817575, 24127605, 33252728, 24014022, 9249003, 8206891, 3052293, 36746318, 33376137, 38007061, 33684942, 12384508, 22707727, 12070020, 36862974, 27801970, 27405668, 14982929, 19765210, 34773381, 30578302, 2322551, 28671348
Next: step 13, step 10
Leads on, in another pathway, to: TFPIα binds FV intermediate and protein S

Reaction 10: FVa intermediate -> FVa
Equation: factor Va intermediate → factor V (1047-1573) (F5) + factor Va
Location: extracellular region
Catalysed by: activated thrombin (factor IIa), serine-type endopeptidase activity (EC 3.4.21.-)
Negative regulators: TFPIα:FV intermediate:PROS1
Where:
  factor Va = complex of factor Va heavy chain (F5), factor Va light chain (F5), Ca2+
  TFPIα:FV intermediate:PROS1 = complex of 11xCbxE-PROS1, Tfpi, factor Va intermediate
  11xCbxE-PROS1: with L-gamma-carboxyglutamic acid at 77, L-gamma-carboxyglutamic acid at 73, L-gamma-carboxyglutamic acid at 70, L-gamma-carboxyglutamic acid at 67, L-gamma-carboxyglutamic acid at 66, L-gamma-carboxyglutamic acid at 61, L-gamma-carboxyglutamic acid at 60, L-gamma-carboxyglutamic acid at 57, L-gamma-carboxyglutamic acid at 55, L-gamma-carboxyglutamic acid at 48, L-gamma-carboxyglutamic acid at 47
Evidence (PubMed): 33252728, 24014022, 9249003, 8206891, 36746318, 21555742, 12070020, 12163491, 27801970, 27405668, 34773381, 30578302, 28671348, 23817575, 24127605, 3052293, 33376137, 38007061, 33684942, 22707727, 36862974, 14982929, 19765210, 28420729, 2322551, 15004010
Next: step 11

Reaction 11: factor Va + factor Xa -> Va:Xa complex (prothrombinase)
Equation: factor Xa [extracellular region] + factor Va [extracellular region] → FVa:FXa [plasma membrane]
Where:
  FVa:FXa = complex of factor Xa, factor Va
Evidence (PubMed): 35440201, 1525472, 24014022, 33252728, 38766652, 21555742, 12384508, 12070020, 18502757, 12163491, 22652793, 18587009, 15670043, 23817575, 36349261, 31102425, 35427420, 18457426, 3052293, 19378973, 34894064, 33684942, 22707727, 14750502, 30919939, 14697207, 14982929, 28782177, 19765210, 14579355, 12379114, 12570161, 17553804, 2322551, 39142600
Follows, from another pathway: factor V -> factor Va + factor V activation peptide (thrombin catalyst); activation of factor X by VIIIa:IXa
Next: step 12

Reaction 12: FII -> FIIa + FII activation peptide (FVa:FXa catalyst)
Equation: 10xCbxE-F2(44-622) → 10xCbxE-F2(44-327) + activated thrombin (factor IIa)
Location: extracellular region
Catalysed by: FVa:FXa [plasma membrane], serine-type endopeptidase activity (EC 3.4.21.-)
Negative regulators: Va:Xa:Factor Xa inhibitors [plasma membrane]
Where:
  Va:Xa:Factor Xa inhibitors = complex of Factor Xa inhibitors, FVa:FXa
Evidence (PubMed): 12524220, 36349261, 25855704, 35427420, 31102425, 23683607, 3052293, 19378973, 19170587, 26780737, 14982929, 16161994, 23809130, 21830957, 19297154, 21434944, 24554904, 24385535, 25352938, 38963494, 24455237
Leads on, in another pathway, to: factor XIII -> factor XIII cleaved tetramer + 2 factor XIII A activation peptides; factor V -> factor Va + factor V activation peptide (thrombin catalyst); activated thrombin (factor IIa) + SERPINC1:HS -> thrombin:SERPINC1:HS; fibrinogen -> fibrin monomer + 2 fibrinopeptide A + 2 fibrinopeptide B; factor XI:platelet glycoprotein (GP) Ib:IX:V complex -> factor XIa:platelet glycoprotein (GP) Ib:IX:V complex (thrombin catalyst); activated thrombin (factor IIa) + thrombomodulin -> activated thrombin:thrombomodulin; factor VIII:von Willibrand factor multimer -> factor VIIIa + factor VIIIa B A3 acidic polypeptide + von Willibrand factor multimer

Reaction 13: FVa intermediate + FXa -> FVa intermediate:FXa
Equation: factor Xa [extracellular region] + factor Va intermediate [extracellular region] → FVa intermediate:FXa [plasma membrane]
Negative regulators: TFPIα:FV intermediate:PROS1 [extracellular region]
Where:
  FVa intermediate:FXa = complex of factor Xa, factor Va intermediate
Evidence (PubMed): 12163491, 36862974, 27801970, 24127605, 24014022, 14982929, 19765210, 33376137, 38007061, 33684942, 28671348, 22707727

Reaction 14: TF:FVIIa converts FX to FXa
Equation: 12xCbxE-3D-F9(47-461) [extracellular region] + TF:FVIIa [plasma membrane] → TF:FVIIa:FIXa [plasma membrane] + factor IX activation peptide (F9) [extracellular region]
Catalysed by: TF:FVIIa [plasma membrane], serine-type endopeptidase activity (EC 3.4.21.-)
Positive regulators: Ca2+ [extracellular region]
Where:
  12xCbxE-3D-F9(47-461): with L-gamma-carboxyglutamic acid at 86, L-gamma-carboxyglutamic acid at 82, L-gamma-carboxyglutamic acid at 79, L-gamma-carboxyglutamic acid at 76, L-gamma-carboxyglutamic acid at 73, L-gamma-carboxyglutamic acid at 72, L-gamma-carboxyglutamic acid at 67, L-gamma-carboxyglutamic acid at 66, L-gamma-carboxyglutamic acid at 63, L-gamma-carboxyglutamic acid at 61, L-gamma-carboxyglutamic acid at 54, L-gamma-carboxyglutamic acid at 53, (2S,3R)-3-hydroxyaspartic acid at 110
  TF:FVIIa:FIXa = complex of factor IXa, TF:FVIIa
  factor IXa = complex of 12xCbxE-3D-HC-C178-F9(47-191), HC-C335-F9(227-461)
  12xCbxE-3D-HC-C178-F9(47-191): with L-gamma-carboxyglutamic acid at 86, L-gamma-carboxyglutamic acid at 82, L-gamma-carboxyglutamic acid at 79, L-gamma-carboxyglutamic acid at 76, L-gamma-carboxyglutamic acid at 73, L-gamma-carboxyglutamic acid at 72, L-gamma-carboxyglutamic acid at 67, L-gamma-carboxyglutamic acid at 66, L-gamma-carboxyglutamic acid at 63, L-gamma-carboxyglutamic acid at 61, L-gamma-carboxyglutamic acid at 54, L-gamma-carboxyglutamic acid at 53, (2S,3R)-3-hydroxyaspartic acid at 110, L-cystine (cross-link) at 178
  HC-C335-F9(227-461): with L-cystine (cross-link) at 335
Evidence (PubMed): 16757484, 271951, 11723140, 14722079, 22961984, 14963035, 31537632, 12529356, 2040636, 8598903, 15634274, 2994716, 22652793, 2248955, 659613, 10858285, 7929250
Follows, from another pathway: FIX is secreted
Next: step 15

Reaction 15: TF:FVIIa:FIXa ->TF:FVIIa + FIXa
Equation: TF:FVIIa:FIXa [plasma membrane] → factor IXa [extracellular region] + TF:FVIIa [plasma membrane]
Evidence (PubMed): 22652793, 8578528, 2248955
Leads on, in another pathway, to: factor VIIIa + factor IXa -> factor VIIIa:factor IXa

Reaction 16: FVIII is cleaved to generate FVIIIa (TF:FVIIa:FXa catalyst)
Equation: factor VIII:von Willebrand factor multimer → factor VIIIa + F8(760-1332) + VWF multimer + F8(1668-1708)
Location: extracellular region
Catalysed by: TF:FVIIa:FXa [plasma membrane], serine-type endopeptidase activity (active unit: factor Xa) (EC 3.4.21.-)
Where:
  factor VIII:von Willebrand factor multimer = complex of 50 VWF(764-2813), factor VIII
  factor VIII = complex of F8(20-1332), F8(1668-2351)
  factor VIIIa = complex of F8(20-391), F8(1709-2351), F8(392-759)
  VWF multimer = complex of 50 VWF(764-2813)
Evidence (PubMed): 37925034, 30756344, 14684146, 23580639, 20735721, 12426309, 28729433, 14750502, 38426281, 21437361, 17965321, 22652793, 35722946, 19765210, 19874476, 14579355, 3082357, 22411993
Follows, from another pathway: FVIII is secreted

Reaction 17: formation of TF:F7 complex
Equation: PalmC, 2HC-F3 [plasma membrane] + Factor VII:Ca2+ [extracellular region] → TF:F7 [plasma membrane]
Positive regulators: Ca2+ [extracellular region]
Evidence (PubMed): 8578528, 24452853, 8136382, 8427965, 3275472, 7354023, 28150568, 14756558, 30861549, 22652793, 3527261, 8900128, 1874730, 3488776
Next: step 18

Reaction 18: TF:FVII converts FX into FXa
Equation: factor X [extracellular region] + TF:F7 [plasma membrane] → F10(183-234) [extracellular region] + TF:FVII:FXa [plasma membrane]
Catalysed by: TF:F7 [plasma membrane], serine-type endopeptidase activity (EC 3.4.21.-)
Positive regulators: APLs [external side of plasma membrane]
Evidence (PubMed): 21622226, 16757484, 35853076, 11723140, 33893900, 6980899, 3275472, 25403348, 8598903, 20156644, 33917935, 14750502, 14756558, 22652793, 31003762, 1932002, 3527261, 8900128, 8639673, 3488776, 14579355, 3261869, 17200119

Members (22): Agrn, F10, F2, F3, F5, F7, F8, F9, Gpc1, Gpc2, Gpc3, Gpc4, Gpc5, Gpc6, Pros1, Sdc1, Sdc2, Sdc3, Sdc4, Serpinc1, Tfpi, Vwf

Pathway: Initiation of coagulation cascade
Reactome R-MMU-9769735

Parent pathway: Coagulation pathway

Evidence (PubMed): 31974204, 24452853, 34418279, 29437578, 28150568, 9410905, 30919939, 16397140, 23006890, 22652793, 30861549, 35708588, 37012986, 23621622